4 hydroxyphenylacetate catabolism in Sorangium cellulosum So ce56 So ce 56
Subsystem of EMBL GEMs Sorangium cellulosum So ce56 So ce 56, a genome-scale metabolic model of Sorangium cellulosum So ce56 So ce 56. It holds 3 reactions and 2 genes.
The model file names no subsystems; reactions are grouped by the subsystem or pathway that their identifiers have in BiGG, VMH, KEGG or MetaCyc, so a group may be only a fragment of its pathway.

1. 5 carboxymethyl 2 hydroxymuconate delta isomerase (CMHMI), EC 5.3.3.10
   5-Carboxymethyl-2-hydroxymuconate → 5-Carboxy-2-oxohept-3-enedioate  (cytosol)

2. 5 carboxy 2 oxohept 3 enedioate decarboxylation (OPTCCL)
   H+ + 5-Carboxy-2-oxohept-3-enedioate → CO2 + 2-Hydroxyhepta-2-4-dienedioate  (cytosol)
   Genes: WP_012235501.1

3. 3 4 dihydroxyphenylacetate 2 3 dioxygenase (DHPDO), EC 1.13.11.15
   O2 + 3-4-Dihydroxyphenylacetate → H+ + 2-Hydroxy-5-carboxymethylmuconate-Semialdehyde  (cytosol)
   Genes: WP_012235211.1

Genes: WP_012235211.1, WP_012235501.1